Carbohydrate-active enzymes of one genome, by CAZy family (locus or protein name [GenBank protein]).
Glycoside Hydrolases (GH) in 41 proteins; GlycosylTransferases (GT) in 55 proteins; Carbohydrate Esterases (CE) in 18 proteins; Carbohydrate-Binding Modules (CBM) in 5 proteins

GH3
  KN251_24095 [UQC07162.1]
  KN251_23710 [UQC07090.1]
GH5
  KN251_01475 [UQC07641.1]
  KN251_11000 [UQC09806.1]
GH6
  KN251_01455 [UQC07639.1]
GH13
  KN251_24615 (TreS) [UQC07255.1]
  KN251_13090 [UQC05188.1]
  KN251_08070 [UQC08800.1]
  KN251_14960 (TreY) [UQC05531.1]
  KN251_08825 [UQC08931.1]
GH15
  KN251_14390 [UQC05431.1]
  KN251_09210 [UQC09000.1]
GH16
  KN251_12710 [UQC05118.1]
  KN251_23325 [UQC07018.1]
GH38
  KN251_21535 [UQC06696.1]
GH57
  KN251_18195 [UQC06100.1]
GH65
  KN251_20690 [UQC06539.1]
GH76
  KN251_22955 [UQC06952.1]
GH77
  KN251_13525 (MalQ) [UQC05270.1]
GH92
  KN251_21725 [UQC06730.1]
GH172
  KN251_01635 [UQC09620.1]
GH178
  KN251_12675 [UQC05113.1]
GH183
  KN251_04555 [UQC08188.1]
  KN251_01780 [UQC07692.1]
  KN251_01470 [UQC07640.1]
GHnc
  KN251_25165 [UQC10059.1]
  KN251_08590 [UQC08891.1]
  KN251_12660 [UQC05110.1]
  KN251_17870 [UQC09934.1]
  KN251_04350 [UQC08151.1]
  KN251_06320 [UQC08502.1]
  KN251_05230 [UQC09685.1]
  KN251_05140 [UQC08291.1]
  KN251_02965 [UQC07909.1]
  KN251_12335 [UQC09546.1]
  KN251_08940 [UQC08949.1]
  KN251_12995 [UQC05171.1]
GT1
  KN251_16995 [UQC05888.1]
  KN251_05055 (fragment) [UQC08276.1]
  KN251_15250 [UQC05580.1]
  KN251_05060 (fragment) [UQC08277.1]
  KN251_05620 [UQC08374.1]
  KN251_15255 [UQC05581.1]
  KN251_18300 [UQC06118.1]
  KN251_15230 [UQC05577.1]
  KN251_12625 [UQC09594.1]
GT2
  KN251_11980 [UQC09484.1]
  KN251_20040 [UQC06420.1]
  KN251_02205 [UQC07763.1]
  KN251_21990 [UQC06776.1]
  KN251_01235 [UQC07600.1]
  KN251_22715 [UQC06909.1]
  KN251_15150 [UQC05565.1]
  KN251_21350 (MftF) [UQC06659.1]
  KN251_01090 [UQC07574.1]
  KN251_15210 [UQC05575.1]
GT4
  KN251_11230 (PimB) [UQC09353.1]
  KN251_19220 [UQC06273.1]
  KN251_15225 [UQC05576.1]
  KN251_16255 [UQC05759.1]
  KN251_23855 [UQC07117.1]
  KN251_10560 [UQC09238.1]
  KN251_05030 [UQC08271.1]
  KN251_18200 [UQC09940.1]
  KN251_22280 (MshA) [UQC06831.1]
  KN251_06255 (GlgA) [UQC08490.1]
  KN251_12665 [UQC05111.1]
  KN251_03745 [UQC08042.1]
  KN251_21870 [UQC06756.1]
GT20
  KN251_02895 [UQC07896.1]
GT28
  KN251_11380 (MurG) [UQC09379.1]
GT35
  KN251_08075 (GlgP) [UQC08801.1]
GT39
  KN251_04975 [UQC09679.1]
GT51
  KN251_00355 [UQC07437.1]
  KN251_01990 (Pona2) [UQC07729.1]
GT53
  KN251_01195 [UQC07592.1]
  KN251_01170 (EmbB) [UQC09613.1]
  KN251_01175 [UQC07588.1]
GT81
  KN251_06235 [UQC08486.1]
GT83
  KN251_14600 [UQC05468.1]
  KN251_23320 [UQC07017.1]
GT85
  KN251_01200 [UQC07593.1]
GT87
  KN251_05985 [UQC08441.1]
  KN251_11265 [UQC09359.1]
GT89
  KN251_01105 [UQC07577.1]
GT119
  KN251_11375 (FtsW) [UQC09378.1]
  KN251_00105 [UQC07390.1]
GTnc
  KN251_16685 (AftC) [UQC05830.1]
  KN251_03735 (fragment) [UQC08040.1]
  KN251_05065 [UQC09682.1]
GTnc+GT4
  KN251_05070 [UQC08278.1]
CE1
  KN251_12985 [UQC05170.1]
  KN251_01115 [UQC09611.1]
  KN251_01110 [UQC07578.1]
  KN251_24600 [UQC07252.1]
CE4
  KN251_05585 [UQC08367.1]
CE5
  KN251_24800 [UQC07286.1]
  KN251_01665 [UQC07674.1]
  KN251_12570 [UQC09583.1]
  KN251_10720 [UQC09267.1]
  KN251_20940 [UQC09997.1]
  KN251_12685 [UQC05115.1]
  KN251_12435 [UQC09843.1]
  KN251_20935 [UQC06582.1]
  KN251_20345 [UQC09986.1]
  KN251_12410 [UQC09840.1]
CE9
  KN251_20470 (NagA) [UQC06498.1]
CE14
  KN251_05530 (McA) [UQC08357.1]
  KN251_06040 (MshB) [UQC08451.1]
CBM2
  KN251_12365 [UQC09552.1]
CBM48+GH13
  KN251_19355 (GlgX) [UQC06298.1]
  KN251_14955 (GlgX) [UQC05530.1]
  KN251_08065 (GlgB) [UQC08799.1]
  KN251_14965 (TreZ) [UQC05532.1]

The entry described above is Mycobacterium intracellulare ATCC 13950.